Organism: Asparagus officinalis
Source: MapMan bin assignment (PLAZA 5.0)

Genes assigned to this bin (1):
- evm.TU.AsparagusV1_06.1154.V1.1

MapMan bin: Secondary metabolism > phenolics > coumarin biosynthesis > coumarin synthase (COSY)
Identifier: 9.2.3.1
Parent bin: Secondary metabolism > phenolics > coumarin biosynthesis
